MapMan bin: Protein homeostasis > ubiquitin-proteasome system > 26S proteasome > 19S regulatory particle > non-ATPase components > regulatory component RPN5
Species: Daucus carota
Database: MapMan bin assignment (PLAZA 5.0)
Identifier: 19.2.5.2.2.4
Parent bin: Protein homeostasis > ubiquitin-proteasome system > 26S proteasome > 19S regulatory particle > non-ATPase components

Genes assigned to this bin (1):
- DCAR_001393
